Pathway: Amino sugar and nucleotide sugar metabolism - Kutzneria albida
KEGG pathway kal00520
Organism: Kutzneria albida (Prokaryotes > Bacteria > Actinomycetota > Kutzneria)
Derived from the reference map by orthology, which does not show that the pathway is active here.
Class: Metabolism > Glycan biosynthesis and metabolism

UDP-MurNAc biosynthesis, Fru-6P => UDP-MurNAc (module M00995, complete in this genome)
(1) D-Fructose 6-phosphate => D-Glucosamine 6-phosphate. L-Glutamine + D-Fructose 6-phosphate <=> L-Glutamate + D-Glucosamine 6-phosphate (R00768, EC 2.6.1.16). Catalysed by glutamine---fructose-6-phosphate transaminase (isomerizing): KALB_5692, KALB_8171, KALB_8452, KALB_486.
(2) D-Glucosamine 6-phosphate <=> alpha-D-Glucosamine 1-phosphate. alpha-D-Glucosamine 1-phosphate <=> D-Glucosamine 6-phosphate (R02060, EC 5.4.2.10). Catalysed by phosphoglucosamine mutase: KALB_8176.
(3) alpha-D-Glucosamine 1-phosphate => N-Acetyl-alpha-D-glucosamine 1-phosphate. Acetyl-CoA + alpha-D-Glucosamine 1-phosphate <=> CoA + N-Acetyl-alpha-D-glucosamine 1-phosphate (R05332, EC 2.3.1.157). Catalysed by bifunctional UDP-N-acetylglucosamine pyrophosphorylase / glucosamine-1-phosphate N-acetyltransferase: KALB_789.
(4) N-Acetyl-alpha-D-glucosamine 1-phosphate => UDP-N-acetyl-alpha-D-glucosamine. UTP + N-Acetyl-alpha-D-glucosamine 1-phosphate <=> Diphosphate + UDP-N-acetyl-alpha-D-glucosamine (R00416, EC 2.7.7.23). Catalysed by bifunctional UDP-N-acetylglucosamine pyrophosphorylase / glucosamine-1-phosphate N-acetyltransferase: KALB_789.
(5) UDP-N-acetyl-alpha-D-glucosamine => UDP-N-acetyl-3-(1-carboxyvinyl)-D-glucosamine. Phosphoenolpyruvate + UDP-N-acetyl-alpha-D-glucosamine <=> UDP-N-acetyl-3-(1-carboxyvinyl)-D-glucosamine + Orthophosphate (R00660, EC 2.5.1.7). Catalysed by UDP-N-acetylglucosamine 1-carboxyvinyltransferase: KALB_7598, KALB_2024.
(6) UDP-N-acetyl-3-(1-carboxyvinyl)-D-glucosamine => UDP-N-acetylmuramate. UDP-N-acetylmuramate + NAD+ <=> UDP-N-acetyl-3-(1-carboxyvinyl)-D-glucosamine + NADH + H+ (R03191, EC 1.3.1.98). Catalysed by UDP-N-acetylmuramate dehydrogenase: KALB_8388, KALB_2022. Alternatively: UDP-N-acetylmuramate + NADP+ <=> UDP-N-acetyl-3-(1-carboxyvinyl)-D-glucosamine + NADPH + H+ (R03192, EC 1.3.1.98). Catalysed by UDP-N-acetylmuramate dehydrogenase: KALB_8388, KALB_2022.

UDP-Glc biosynthesis, Glc => UDP-Glc (module M00549, complete in this genome)
(1) alpha-D-Glucose => alpha-D-Glucose 6-phosphate. ATP + alpha-D-Glucose <=> ADP + alpha-D-Glucose 6-phosphate (R01786, EC 2.7.1.2). Catalysed by glucokinase: KALB_8704, KALB_1990, KALB_8616, KALB_149. Alternatively: Polyphosphate + alpha-D-Glucose <=> Polyphosphate + alpha-D-Glucose 6-phosphate (R02189, EC 2.7.1.63). Catalysed by polyphosphate glucokinase: KALB_6847.
(2) alpha-D-Glucose 6-phosphate <=> D-Glucose 1-phosphate. D-Glucose 1-phosphate <=> alpha-D-Glucose 6-phosphate (R00959, EC 5.4.2.2). Catalysed by phosphoglucomutase: KALB_6737.
(3) D-Glucose 1-phosphate <=> UDP-glucose. UTP + D-Glucose 1-phosphate <=> Diphosphate + UDP-glucose (R00289, EC 2.7.7.9). Catalysed by UTP--glucose-1-phosphate uridylyltransferase: KALB_747.

GDP-Man biosynthesis, Fru-6P => GDP-Man (module M01000, complete in this genome)
(1) D-Fructose 6-phosphate <=> D-Mannose 6-phosphate. D-Mannose 6-phosphate <=> D-Fructose 6-phosphate (R00772, EC 5.3.1.8). Catalysed by mannose-6-phosphate isomerase: KALB_7537, KALB_7904.
(2) D-Mannose 6-phosphate <=> D-Mannose 1-phosphate (R01818, EC 5.4.2.8). Catalysed by phosphomannomutase: KALB_7907, KALB_7990.
(3) D-Mannose 1-phosphate <=> GDP-mannose. GTP + D-Mannose 1-phosphate <=> Diphosphate + GDP-mannose (R00885, EC 2.7.7.13). Catalysed by mannose-1-phosphate guanylyltransferase: KALB_7917.

UDP-Gal biosynthesis, Gal => UDP-Gal (module M00554, complete in this genome)
(1) alpha-D-Galactose => alpha-D-Galactose 1-phosphate. ATP + alpha-D-Galactose <=> ADP + alpha-D-Galactose 1-phosphate (R01092, EC 2.7.1.6). Catalysed by galactokinase: KALB_6910.
(2) alpha-D-Galactose 1-phosphate <=> UDP-alpha-D-galactose. UDP-glucose + alpha-D-Galactose 1-phosphate <=> D-Glucose 1-phosphate + UDP-alpha-D-galactose (R00955, EC 2.7.7.12). Catalysed by UDPglucose--hexose-1-phosphate uridylyltransferase: KALB_729.

UDP-Galf biosynthesis, UDP-Glc => UDP-Galf (module M01004, complete in this genome)
(1) UDP-glucose <=> UDP-alpha-D-galactose (R00291, EC 5.1.3.2). Catalysed by UDP-glucose 4-epimerase: KALB_6911, KALB_8364, KALB_2484.
(2) UDP-alpha-D-galactose <=> UDP-alpha-D-galactofuranose (R00505, EC 5.4.99.9). Catalysed by UDP-galactopyranose mutase: KALB_5757, KALB_164.

Further reactions
  1,6-Anhydro-N-acetyl-beta-muramate => N-Acetylmuramic acid 6-phosphate. ATP + 1,6-Anhydro-N-acetyl-beta-muramate + H2O <=> ADP + N-Acetylmuramic acid 6-phosphate (R12755, EC 2.7.1.170). Catalysed by anhydro-N-acetylmuramic acid kinase: KALB_7327.
  UDP-glucose => UDP-glucuronate. UDP-glucose + H2O + 2 NAD+ <=> UDP-glucuronate + 2 NADH + 2 H+ (R00286, EC 1.1.1.22). Catalysed by UDPglucose 6-dehydrogenase: KALB_57.
  UDP-N-acetyl-alpha-D-glucosamine <=> UDP-N-acetyl-D-mannosamine (R00420, EC 5.1.3.14). Catalysed by UDP-N-acetylglucosamine 2-epimerase (non-hydrolysing): KALB_6279, KALB_5989, KALB_3592, KALB_156, KALB_1240.
  Chitin => N-Acetyl-D-glucosamine. Chitin + H2O <=> N-Acetyl-D-glucosamine + Chitin (R01206, EC 3.2.1.14). Catalysed by chitinase: KALB_6881, KALB_4532, KALB_6882, KALB_8521, KALB_2696, KALB_2717, KALB_7445, KALB_1018.
  N-Acetyl-D-mannosamine 6-phosphate <=> N-Acetyl-D-glucosamine 6-phosphate. N-Acetyl-D-glucosamine 6-phosphate <=> N-Acetyl-D-mannosamine 6-phosphate (R02087, EC 5.1.3.9). Catalysed by N-acylglucosamine-6-phosphate 2-epimerase: KALB_150.
  N-Acetyl-D-glucosamine 6-phosphate => D-Glucosamine 6-phosphate. N-Acetyl-D-glucosamine 6-phosphate + H2O <=> D-Glucosamine 6-phosphate + Acetate (R02059, EC 3.5.1.25). Catalysed by N-acetylglucosamine-6-phosphate deacetylase: KALB_8617, KALB_2060.
  N-Acetyl-D-glucosamine => N-Acetyl-D-glucosamine 6-phosphate. Protein N(pi)-phospho-L-histidine + N-Acetyl-D-glucosamine <=> Protein histidine + N-Acetyl-D-glucosamine 6-phosphate (R05199, EC 2.7.1.193). Catalysed by sugar PTS system EIIA component: KALB_2724; N-acetylglucosamine PTS system EIICBA or EIICB component: KALB_2721.
  Chitosan => D-Glucosaminide. Chitosan + H2O <=> D-Glucosaminide + Chitosan (R02833, EC 3.2.1.132). Catalysed by chitosanase: KALB_4388, KALB_2167.
  D-Glucosaminide => D-Glucosamine. D-Glucosamine + D-Glucosaminide <=> D-Glucosaminide + H2O (R01966, EC 3.2.1.165). Catalysed by exo-1,4-beta-D-glucosaminidase: KALB_8660, KALB_8547.
  Chitin => Chitobiose. Chitin + H2O <=> Chitobiose + Chitin (R02334, EC 3.2.1.14). Catalysed by chitinase: KALB_6881, KALB_4532, KALB_6882, KALB_8521, KALB_2696, KALB_2717, KALB_7445, KALB_1018.
  Chitobiose => N-Acetyl-D-glucosamine. Chitobiose + H2O <=> 2 N-Acetyl-D-glucosamine (R00022, EC 3.2.1.52). Catalysed by beta-N-acetylhexosaminidase: KALB_2661, KALB_2241, KALB_321; hexosaminidase: acuH (KALB_6577), KALB_1911, KALB_7731, KALB_532.
  N-Acetylmuramic acid 6-phosphate <=> N-Acetyl-D-glucosamine 6-phosphate. (R)-Lactate + N-Acetyl-D-glucosamine 6-phosphate <=> N-Acetylmuramic acid 6-phosphate + H2O (R08555, EC 4.2.1.126). Catalysed by N-acetylmuramic acid 6-phosphate etherase: KALB_317.
  N-Acetylmuramate => N-Acetylmuramic acid 6-phosphate. N-Acetylmuramate + Protein N(pi)-phospho-L-histidine <=> N-Acetylmuramic acid 6-phosphate + Protein histidine (R08559, EC 2.7.1.192). Catalysed by sugar PTS system EIIA component: KALB_2724.
  alpha-D-Glucose 6-phosphate <=> beta-D-Fructose 6-phosphate (R02740, EC 5.3.1.9). Catalysed by glucose-6-phosphate isomerase: KALB_2810.
  alpha-D-Glucose 6-phosphate <=> D-Fructose 6-phosphate (R13199, EC 5.3.1.9). Catalysed by glucose-6-phosphate isomerase: KALB_2810.
  D-Glucose 1-phosphate <=> ADP-glucose. ATP + D-Glucose 1-phosphate <=> Diphosphate + ADP-glucose (R00948, EC 2.7.7.27). Catalysed by glucose-1-phosphate adenylyltransferase: KALB_955.
  D-Glucose 1-phosphate <=> CDP-glucose. CTP + D-Glucose 1-phosphate <=> Diphosphate + CDP-glucose (R00956, EC 2.7.7.33). Catalysed by glucose-1-phosphate cytidylyltransferase: KALB_8432.
  UDP-L-arabinose <=> UDP-L-arabinofuranose (R09009, EC 5.4.99.9). Catalysed by UDP-galactopyranose mutase: KALB_5757, KALB_164.
  Arabinan => L-Arabinose. Arabinan + H2O <=> Arabinan + L-Arabinose (R01762, EC 3.2.1.55). Catalysed by alpha-L-arabinofuranosidase: KALB_6947.
  D-Fructose => D-Fructose 6-phosphate. ATP + D-Fructose <=> ADP + D-Fructose 6-phosphate (R00760, EC 2.7.1.4). Catalysed by fructokinase: KALB_622.
  D-Glucose => alpha-D-Glucose 6-phosphate. Protein N(pi)-phospho-L-histidine + D-Glucose <=> Protein histidine + alpha-D-Glucose 6-phosphate (R02738, EC 2.7.1.199). Catalysed by sugar PTS system EIIA component: KALB_2724.

Other genes on the map
  KALB_5211: hypothetical protein [K13015; EC 1.1.1.136]
  KALB_1807: nucleotide sugar dehydrogenase [K13015; EC 1.1.1.136]

Modules complete in this genome
  UDP-Glc biosynthesis, Glc => UDP-Glc (M00549)
  UDP-Gal biosynthesis, Gal => UDP-Gal (M00554)
  UDP-GlcNAc biosynthesis, prokaryotes, Fru-6P => UDP-GlcNAc (M00909)
  UDP-MurNAc biosynthesis, Fru-6P => UDP-MurNAc (M00995)
  UDP-Galf biosynthesis, UDP-Glc => UDP-Galf (M01004)
  GDP-Man biosynthesis, Fru-6P => GDP-Man (M01000)
